# DNA damage response > base excision repair (BER) > oxoguanine DNA glycosylase (OGG1)

Organism: Manihot esculenta
Source: MapMan bin assignment (MapMan store resource 540)

Genes assigned to this bin (1):
- LOC110609112 (N-glycosylase/DNA lyase OGG1)

Identifier: 14.5.2
Parent bin: DNA damage response > base excision repair (BER)
